stearate biosynthesis II (bacteria and plants)

Organism: Bifidobacterium breve 689b
Source: Bifidobacterium_breve_689b_PGDB PathoLogic 1.0 (computationally predicted pathway/genome database)

Identifier: PWY-5989
Synonyms: stearic acid biosynthesis
Pathway class: Stearate Biosynthesis
Evidence: computational

Reactions in order:
1. a palmitoyl-[acp] + a malonyl-[acp] + H+ => a 3-oxooctadecanoyl-[acp] + CO2 + a soluble [acyl-carrier protein] (EC 2.3.1.41; RXN-9632)
   enzyme: Phthiocerol/phenolphthiocerol synthesis polyketide synthase type I PpsA, encoded by ppsA (KFKCNJGC_00190)
2. a 3-oxooctadecanoyl-[acp] + NADPH + H+ => a (3R)-3-hydroxyoctadecanoyl-[acp] + NADP+ (EC 1.1.1.100; RXN-9633)
   enzyme: 3-oxoacyl-[acyl-carrier-protein] reductase FabG, encoded by fabG (KFKCNJGC_00120)
3. a (3R)-3-hydroxyoctadecanoyl-[acp] => a (2E)-octadec-2-enoyl-[acp] + H2O (EC 4.2.1.59; RXN-9634)
   no enzyme is linked to this step in the database
4. a (2E)-octadec-2-enoyl-[acp] + NADH + H+ => a stearoyl-[acp] + NAD+ (EC 1.3.1.9; RXN-9635)
   no enzyme is linked to this step in the database
5. a stearoyl-[acp] + H2O => stearate + a soluble [acyl-carrier protein] + H+ (EC 3.1.2.14; RXN-9548)
   no enzyme is linked to this step in the database
6. stearate + coenzyme A + ATP => stearoyl-CoA + AMP + diphosphate (EC 6.2.1.3; RXN-16380)
   enzyme: Long-chain-fatty-acid--CoA ligase FadD15, encoded by KFKCNJGC_01504, KFKCNJGC_01141, KFKCNJGC_00418, KFKCNJGC_00950

Genes (6): ppsA, fabG, KFKCNJGC_01504, KFKCNJGC_01141, KFKCNJGC_00418, KFKCNJGC_00950
